Organism: Desulfoscipio geothermicus DSM 3669. Proteins placed by automatic annotation (unreviewed entries).

Sub-pathway: propanoate from L-threonine
Step 1 of 4: threonine ammonia-lyase (EC 4.3.1.19). Genes: SAMN05660706_11058 (A0A1I6DGD5)
  L-threonine = 2-oxobutanoate + NH4(+) [RHEA:22108]

Pathway: L-threonine degradation via propanoate pathway (amino-acid degradation) in Desulfoscipio geothermicus DSM 3669.
